L-valine biosynthesis in Mobiluncus curtisii ATCC 43063

Class: Amino-acid biosynthesis. Proteins placed by automatic annotation (unreviewed entries).

Sub-pathway: L-valine from pyruvate
Step 1 of 4: acetolactate synthase (EC 2.2.1.6). Genes: ilvB (HMPREF0573_11478, D6ZGN9), ilvN (HMPREF0573_11479, D6ZGP0)
  2 pyruvate + H(+) = (2S)-2-acetolactate + CO2 [RHEA:25249]
Step 2 of 4: ketol-acid reductoisomerase (NADP(+)) (EC 1.1.1.86); ketol-acid reductoisomerase [NAD(P)(+)] (EC 1.1.1.383). Genes: ilvC (HMPREF0573_11480, D6ZGP1)
  (2R)-2,3-dihydroxy-3-methylbutanoate + NADP(+) = (2S)-2-acetolactate + NADPH + H(+) [RHEA:22068]
  (2R,3R)-2,3-dihydroxy-3-methylpentanoate + NADP(+) = (S)-2-ethyl-2-hydroxy-3-oxobutanoate + NADPH + H(+) [RHEA:13493]
Step 3 of 4: dihydroxy-acid dehydratase (EC 4.2.1.9). Genes: ilvD (HMPREF0573_11178, D6ZFT9)
  (2R,3R)-2,3-dihydroxy-3-methylpentanoate = (S)-3-methyl-2-oxopentanoate + H2O [RHEA:27694]
  (2R)-2,3-dihydroxy-3-methylbutanoate = 3-methyl-2-oxobutanoate + H2O [RHEA:24809]
Step 4 of 4: branched-chain-amino-acid transaminase (EC 2.6.1.42). Genes: ilvE (HMPREF0573_11483, D6ZGP4)
  L-valine + 2-oxoglutarate = 3-methyl-2-oxobutanoate + L-glutamate [RHEA:24813]
  L-leucine + 2-oxoglutarate = 4-methyl-2-oxopentanoate + L-glutamate [RHEA:18321]
  L-isoleucine + 2-oxoglutarate = (S)-3-methyl-2-oxopentanoate + L-glutamate [RHEA:24801]
